Cellular respiration > oxidative phosphorylation > ATP synthase complex > assembly > chaperone (ATP11)
Carica papaya, MapMan bin assignment (PLAZA 5.0)

Identifier: 2.4.6.3.2
Parent bin: Cellular respiration > oxidative phosphorylation > ATP synthase complex > assembly

Genes assigned to this bin (4):
- Cpa.g.sc12.156
- Cpa.g.sc80.22
- Cpa.g.sc80.25
- Cpa.g.sc80.20
